Hydrogen sulfide biosynthesis in Shinella granuli

Class: Sulfur metabolism. Proteins placed by automatic annotation (unreviewed entries).

Sub-pathway: sulfite from sulfate
Step 1 of 3: sulfate adenylyltransferase (EC 2.7.7.4). Genes: cysD (EV665_10221, A0A4R2D3T9), cysD (EV665_1544, A0A4V2RF78)
  sulfate + ATP + H(+) = adenosine 5'-phosphosulfate + diphosphate [RHEA:18133]
Step 1 of 3: sulfate adenylyltransferase (EC 2.7.7.4); adenylyl-sulfate kinase (EC 2.7.1.25). Genes: cysC (EV665_1543, A0A4R2BZ40), cysN (EV665_10220, A0A4R2D1B3)
  sulfate + ATP + H(+) = adenosine 5'-phosphosulfate + diphosphate [RHEA:18133]
  adenosine 5'-phosphosulfate + ATP = 3'-phosphoadenylyl sulfate + ADP + H(+) [RHEA:24152]
